KEGG_SNW_DOMAIN-CONTAINING_PROTEIN_1
Populus trichocarpa, PlantGSEA

SNW domain-containing protein 1

Genes (1):
Potri.018G086100
